Organism: Arabidopsis thaliana
Source: MapMan bin assignment (MapMan store resource 532)

Factor (1):
CCB1

Factor (1):
- HCF208 (chaperone (DUF2930))

Factor (1):
CCB3

Factor (1):
CCB4

MapMan bin: Photosynthesis > photophosphorylation > cytochrome b6/f complex > assembly > CCB cytochrome b6 maturation system (system IV)
Identifier: 1.1.2.9.1
Parent bin: Photosynthesis > photophosphorylation > cytochrome b6/f complex > assembly
Child terms with annotated genes: Photosynthesis > photophosphorylation > cytochrome b6/f complex > assembly > CCB cytochrome b6 maturation system (system IV) > assembly factor (CCB1) (1); Photosynthesis > photophosphorylation > cytochrome b6/f complex > assembly > CCB cytochrome b6 maturation system (system IV) > assembly factor (CCB2) (1); Photosynthesis > photophosphorylation > cytochrome b6/f complex > assembly > CCB cytochrome b6 maturation system (system IV) > assembly factor (CCB3) (1); Photosynthesis > photophosphorylation > cytochrome b6/f complex > assembly > CCB cytochrome b6 maturation system (system IV) > assembly factor (CCB4) (1)
